Protoporphyrin-IX biosynthesis in Paralcaligenes ureilyticus

Class: Porphyrin-containing compound metabolism. Proteins placed by automatic annotation (unreviewed entries).

Sub-pathway: 5-aminolevulinate from L-glutamyl-tRNA(Glu)
Step 1 of 2: glutamyl-tRNA reductase (EC 1.2.1.70). Genes: hemA (EDC26_10462, A0A4R3M8J7)
  (S)-4-amino-5-oxopentanoate + tRNA(Glu) + NADP(+) = L-glutamyl-tRNA(Glu) + NADPH + H(+) [RHEA:12344]
Step 2 of 2: glutamate-1-semialdehyde 2,1-aminomutase (EC 5.4.3.8). Genes: hemL (EDC26_104269, A0A4R3MA24)
  (S)-4-amino-5-oxopentanoate = 5-aminolevulinate [RHEA:14265]

Sub-pathway: coproporphyrinogen-III from 5-aminolevulinate
Step 1 of 4: porphobilinogen synthase (EC 4.2.1.24). Genes: EDC26_106205 (A0A4R3M2Q5)
  2 5-aminolevulinate = porphobilinogen + 2 H2O + H(+) [RHEA:24064]
Step 2 of 4: hydroxymethylbilane synthase (EC 2.5.1.61). Genes: hemC (EDC26_11360, A0A4R3LU60)
  4 porphobilinogen + H2O = hydroxymethylbilane + 4 NH4(+) [RHEA:13185]
Step 3 of 4: uroporphyrinogen-III synthase (EC 4.2.1.75). Genes: EDC26_11361 (A0A4R3LU85)
  hydroxymethylbilane = uroporphyrinogen III + H2O [RHEA:18965]
Step 4 of 4: uroporphyrinogen decarboxylase (EC 4.1.1.37). Genes: hemE (EDC26_10482, A0A4R3M8L8)
  uroporphyrinogen III + 4 H(+) = coproporphyrinogen III + 4 CO2 [RHEA:19865]

Sub-pathway: protoporphyrinogen-IX from coproporphyrinogen-III (AdoMet route)
Step 1 of 1: coproporphyrinogen dehydrogenase (EC 1.3.98.3). Genes: EDC26_1163 (A0A4R3LT55)
  coproporphyrinogen III + 2 S-adenosyl-L-methionine = protoporphyrinogen IX + 2 5'-deoxyadenosine + 2 L-methionine + 2 CO2 [RHEA:15425]

Sub-pathway: protoporphyrinogen-IX from coproporphyrinogen-III (O2 route)
Step 1 of 1: coproporphyrinogen oxidase (EC 1.3.3.3). Genes: hemF (EDC26_11783, A0A4R3LWB9)
  coproporphyrinogen III + O2 + 2 H(+) = protoporphyrinogen IX + 2 CO2 + 2 H2O [RHEA:18257]

Sub-pathway: protoporphyrin-IX from protoporphyrinogen-IX
Step 1 of 1. Genes: EDC26_105109 (A0A4V2UYR9)
  protoporphyrinogen IX + 3 A = protoporphyrin IX + 3 AH2 [RHEA:62000]
